Cryptococcus neoformans var. grubii H99 (sysyboom/iCNG99): oxidative phosphorylation
Organism: Cryptococcus neoformans
5 reactions.

reaction | equation | compartment | EC | gene rule | PMID
F00007_m | Oxygen [cytoplasm] + 5 Orthophosphate [cytoplasm] + 2 NADH [cytoplasm] + 7 H+ [cytoplasm] + 5 ADP [cytoplasm] → 2 NAD+ [cytoplasm] + 7 H2O [mitochondria] + 5 ATP [mitochondria] | several | 7.1.2.2 | - | -
F00008_m | Ubiquinone [mitochondria] + FADH2 [mitochondria] → Ubiquinol [mitochondria] + H+ [cytoplasm] + FAD [mitochondria] | several | 1.3.5.1 | - | -
Ubiquinol:ferricytochrome-c oxidoreductase | Ubiquinol + 2 Ferricytochrome c → Ubiquinone + 2 H+ + 2 Ferrocytochrome c | cytoplasm | 1.10.2.2 | - | -
Pyrophosphate phosphohydrolase | H2O + Diphosphate → 2 Orthophosphate + H+ | cytoplasm | 3.6.1.1 | - | -
Pyrophosphate phosphohydrolase | H2O + Diphosphate → 2 Orthophosphate + H+ | mitochondria | 3.6.1.1 | - | -